EMBL GEMs Endomicrobium proavitum Rsa215: Lipopolysaccharide Biosynthesis / Recycling
Organism: Endomicrobium proavitum Rsa215
48 reactions and 24 genes.
The model file names no subsystems; reactions are grouped by the subsystem or pathway that their identifiers have in BiGG, VMH, KEGG or MetaCyc, so a group may be only a fragment of its pathway.

reaction | equation | compartment | EC | gene rule | PMID
3-deoxy -D-manno-octulosonic -acid 8-phosphate synthase | D-Arabinose 5-phosphate + H2O + Phosphoenolpyruvate => 3-Deoxy-D-manno-octulosonate 8-phosphate + Phosphate | cytosol | 2.5.1.55 | WP_082121442.1 | -
3-deoxy-manno-octulosonate-8-phosphatase | H2O + 3-Deoxy-D-manno-octulosonate 8-phosphate => 3-Deoxy-D-manno-2-octulosonate + Phosphate | cytosol | 3.1.3.45 | WP_052569562.1 | -
3-deoxy-manno-octulosonate cytidylyltransferase | CTP + 3-Deoxy-D-manno-2-octulosonate => CMP-3-deoxy-D-manno-octulosonate + Diphosphate | cytosol | 2.7.7.38 | WP_052569558.1 | -
3-deoxy-D-manno-octulosonic acid transferase | CMP-3-deoxy-D-manno-octulosonate + 2,3,2'3'-Tetrakis(beta-hydroxymyristoyl)-D-glucosaminyl-1,6-beta-D-glucosamine 1,4'-bisphosphate => CMP + H+ + KDO-lipid IV(A) | cytosol | 2.4.99.12 | WP_052570380.1 | -
3-deoxy-D-manno-octulosonic acid transferase | CMP-3-deoxy-D-manno-octulosonate + KDO-lipid IV(A) => CMP + H+ + KDO(2)-lipid IV(A) | cytosol | 2.4.99.13 | WP_052570380.1 | -
Endotoxin Synthesis (lauroyl transferase) | Dodecanoyl-ACP (n-C12:0ACP) + KDO(2)-lipid IV(A) => Acyl carrier protein + KDO(2)-lipid IV(A) with laurate | cytosol | 2.3.1.241 | WP_052569564.1 | -
UDP-N-acetylglucosamine acyltransferase | (R)-3-Hydroxytetradecanoyl-[acyl-carrier protein] + UDP-N-acetyl-D-glucosamine <=> Acyl carrier protein + UDP-3-O-(3-hydroxytetradecanoyl)-N-acetylglucosamine | cytosol | 2.3.1.129 | WP_052570218.1 or WP_052570220.1 or (WP_052570037.1 and WP_052570218.1) | -
UDP-2-N-acetylglucose-2,3-diamine acyltransferase | (R)-3-Hydroxytetradecanoyl-[acyl-carrier protein] + UDP-2-N-acetylglucose-2,3-diamine <=> Acyl carrier protein + H+ + UDP-3-N-(3-hydroxytetradecanoyl)-2-N-acetylglucosediamine | cytosol | - | WP_052570218.1 or WP_052570220.1 | -
UDP-3-N-2-N-acetylglucosediamine deacetylase | H2O + UDP-3-N-(3-hydroxytetradecanoyl)-2-N-acetylglucosediamine => Acetate + UDP-3-N-(3-hydroxytetradecanoyl)-glucose-2,3-diamine | cytosol | - | - | -
UDP-3-N-(3-hydroxymyristoyl)glucosediamine 2-N-acyltransferase | (R)-3-Hydroxytetradecanoyl-[acyl-carrier protein] + UDP-3-N-(3-hydroxytetradecanoyl)-glucose-2,3-diamine => Acyl carrier protein + H+ + UDP-2,3-bis(3-hydroxytetradecanoyl)glucosediamine | cytosol | - | WP_052570214.1 | -
Lipid A disaccaride synthase (glucosediaminyl) | 2,3-Bis(3-hydroxytetradecanoyl)-beta-D-glucosediamine 1-phosphate + UDP-2,3-bis(3-hydroxytetradecanoyl)glucosediamine => H+ + UDP + Lipid A Disaccharide (glucosediaminyl) | cytosol | - | WP_052570229.1 | -
Tetraacyldisaccharide 4'kinase (glucosediaminyl) | ATP + Lipid A Disaccharide (glucosediaminyl) => ADP + H+ + 2,3,2'3'-Tetrakis(beta-hydroxymyristoyl)-D-glucosaminyl-1,6-beta-D-glucosediaminyl 1,4'-bisphosphate | cytosol | - | WP_052569817.1 | -
3-deoxy-D-manno-octulosonic acid transferase (glucosediaminyl) | CMP-3-deoxy-D-manno-octulosonate + 2,3,2'3'-Tetrakis(beta-hydroxymyristoyl)-D-glucosaminyl-1,6-beta-D-glucosediaminyl 1,4'-bisphosphate => CMP + H+ + KDO-lipid IV(A) (glucosediaminyl) | cytosol | - | WP_052570380.1 | -
3-deoxy-D-manno-octulosonic acid transferase (glucosediaminyl) | CMP-3-deoxy-D-manno-octulosonate + KDO-lipid IV(A) (glucosediaminyl) => CMP + H+ + KDO(2)-lipid IV(A) (glucosediaminyl) | cytosol | - | WP_052570380.1 | -
Endotoxin Synthesis (lauroyl transferase) (glucosediaminyl) | Dodecanoyl-ACP (n-C12:0ACP) + KDO(2)-lipid IV(A) (glucosediaminyl) => Acyl carrier protein + KDO(2)-lipid IV(A) with laurate (glucosediaminyl) | cytosol | - | WP_052569564.1 | -
Endotoxin Synthesis (myristoyl transferase) (glucosediaminyl) | Myristoyl-ACP (n-C14:0ACP) + KDO(2)-lipid IV(A) with laurate (glucosediaminyl) => Acyl carrier protein + KDO(2)-lipid (A) (glucosediaminyl) | cytosol | - | - | -
Heptosyltransferase I (LPS core synthesis) (glucosediaminyl) | ADP-L-glycero-D-manno-heptose + KDO(2)-lipid (A) (glucosediaminyl) => ADP + H+ + Heptosyl-kdo2-lipidA (glucosediaminyl) | cytosol | - | - | -
Heptosyltransferase II (LPS core synthesis) (glucosediaminyl) | ADP-L-glycero-D-manno-heptose + Heptosyl-kdo2-lipidA (glucosediaminyl) => ADP + H+ + Heptosyl-heptosyl-kdo2-lipidA (glucosediaminyl) | cytosol | - | WP_052570378.1 | -
Glucosyltransferase (LPS core synthesis) (glucosediamine) (glucosyl-(1->4Hep1)-heptosyl-(1->3)-heptosyl-(1->5)-kdo2-lipidA) | UDPglucose + Heptosyl-heptosyl-kdo2-lipidA (glucosediaminyl) => H+ + UDP + Glucosyl-heptosyl-heptosyl-kdo2-lipidA (glucosediamine) | cytosol | - | WP_052570647.1 | -
Heptosyltransferase (LPS core synthesis) (glucosediamine) (heptosyl-(1->3Hep2)-glucosyl-(1->4Hep1)-heptosyl-(1->3)-heptosyl-(1->5)-kdo2-lipidA) | ADP-L-glycero-D-manno-heptose + Glucosyl-heptosyl-heptosyl-kdo2-lipidA (glucosediamine) => ADP + H+ + Heptosyl-glucosyl-heptosyl-heptosyl-kdo2-lipidA (glucosediamine) | cytosol | - | - | -
Geobacter metallireucens modelified lipid A transport via ABC system (periplasm) | ATP [cytosol] + H2O [cytosol] + Heptosyl-glucosyl-heptosyl-heptosyl-kdo2-lipidA (glucosediamine) [cytosol] => ADP [cytosol] + H+ [cytosol] + Phosphate [cytosol] + Heptosyl-glucosyl-heptosyl-heptosyl-kdo2-lipidA (glucosediamine) [periplasm] | several | - | WP_052570232.1 | -
4-amino-4-deoxy-L-arabinotransferase (LPS lipid A modification, periplasmic face of membrane)) | Undecaprenyl phosphate-4-amino-4-deoxy-L-arabinose + Heptosyl-glucosyl-heptosyl-heptosyl-kdo2-lipidA (glucosediamine) => Undecaprenyl phosphate + 4-Amino-4-deoxy-L-arabinose modified core oligosaccharide lipid A (G. metallireducens, variant 2) | periplasm | - | - | -
G. metallireducens core lipid A transport via ABC system (periplasm to extracellular) | ATP [cytosol] + H2O [cytosol] + 4-Amino-4-deoxy-L-arabinose modified core oligosaccharide lipid A (G. metallireducens, variant 2) [periplasm] => ADP [cytosol] + H+ [cytosol] + Phosphate [cytosol] + 4-Amino-4-deoxy-L-arabinose modified core oligosaccharide lipid A (G. metallireducens, variant 2) [extracellular space] | several | - | - | -
Undecaprenyl phosphate transport (cytoplasm to periplasm) | Undecaprenyl phosphate [periplasm] => Undecaprenyl phosphate [cytosol] | several | - | - | -
Galactosyltransferase LPS O antigen biosynthesis | Undecaprenyl phosphate + UDPgalactose => UMP + Undecaprenyl-diphosphate-galactose | cytosol | - | - | -
Rhamnosyl transferase LPS O antigen biosynthesis | DTDP-L-rhamnose + Undecaprenyl-diphosphate-galactose => DTDP + H+ + Undecaprenyl-diphosphate-galactose-rhamnose | cytosol | - | - | -
Mannosyl transferase LPS O antigen biosynthesis | GDP-D-mannose + Undecaprenyl-diphosphate-galactose-rhamnose => GDP + H+ + Undecaprenyl-diphosphate-galactose-rhamnose-mannose | cytosol | - | - | -
Abequosyl transferase LPS O antigen biosynthesis | Undecaprenyl-diphosphate-galactose-rhamnose-mannose + CDP-abequose => CDP + H+ + Undecaprenyl diphosphate galactose-rhamnose-mannose-abequose | cytosol | - | - | -
UDP-N-2,N-3-di-(3-hydroxyacyl)glucosediamine pyrophosphatase | H2O + UDP-2,3-bis(3-hydroxytetradecanoyl)glucosediamine => 2 H+ + UMP + 2,3-Bis(3-hydroxytetradecanoyl)-beta-D-glucosediamine 1-phosphate | cytosol | - | - | -
UDP-3-O-acetylglucosamine deacetylase | H2O + UDP-3-O-(3-hydroxytetradecanoyl)-N-acetylglucosamine => Acetate + UDP-3-O-(3-hydroxytetradecanoyl)-D-glucosamine | cytosol | 3.5.1.108 | WP_052570216.1 | -
UDP-3-O-(3-hydroxymyristoyl)glucosamine acyltransferase | (R)-3-Hydroxytetradecanoyl-[acyl-carrier protein] + UDP-3-O-(3-hydroxytetradecanoyl)-D-glucosamine => Acyl carrier protein + H+ + UDP-2,3-bis(3-hydroxytetradecanoyl)glucosamine | cytosol | 2.3.1.191 | WP_052570214.1 | -
Lipid A disaccaride synthase | 2,3-Bis(3-hydroxytetradecanoyl)-beta-D-glucosaminyl 1-phosphate + UDP-2,3-bis(3-hydroxytetradecanoyl)glucosamine => H+ + Lipid A Disaccharide + UDP | cytosol | 2.4.1.182 | WP_052570229.1 | -
Tetraacyldisaccharide 4'kinase | ATP + Lipid A Disaccharide => ADP + H+ + 2,3,2'3'-Tetrakis(beta-hydroxymyristoyl)-D-glucosaminyl-1,6-beta-D-glucosamine 1,4'-bisphosphate | cytosol | 2.7.1.130 | WP_052569817.1 | -
UDP-sugar hydrolase | H2O + UDP-2,3-bis(3-hydroxytetradecanoyl)glucosamine => 2 H+ + 2,3-Bis(3-hydroxytetradecanoyl)-beta-D-glucosaminyl 1-phosphate + UMP | cytosol | 3.6.1.54 | - | -
Endotoxin Synthesis (myristoyl transferase) | KDO(2)-lipid IV(A) with laurate + Myristoyl-ACP (n-C14:0ACP) => Acyl carrier protein + KDO(2)-lipid (A) | cytosol | 2.3.1.243 | - | -
Lipid A transport via ABC system (periplasm) | ATP [cytosol] + H2O [cytosol] + KDO(2)-lipid (A) [cytosol] => ADP [cytosol] + H+ [cytosol] + Phosphate [cytosol] + KDO(2)-lipid (A) [periplasm] | several | - | WP_052570230.1 or WP_052570232.1 | -
Phosphoethanolamine transferase (c-C16:1) | KDO(2)-lipid (A) + Phosphatidylethanolamine (dioctadec-11-enoyl, n-C18:1) => 1,2-Diacyl-sn-glycerol (dioctadec-11-enoyl, n-C18:1) + Phosphoethanolamine KDO(2)-lipid (A) | periplasm | - | - | -
Phosphoethanolamine lipid A transport via vector (periplasm to extracellular) | Phosphoethanolamine KDO(2)-lipid (A) [periplasm] => Phosphoethanolamine KDO(2)-lipid (A) [extracellular space] | several | - | - | -
Sedoheptulose 7-phosphate isomerase | Sedoheptulose 7-phosphate => D-Glycero-D-manno-heptose 7-phosphate | cytosol | 5.3.1.28 | WP_052571174.1 | -
D-glycero-D-manno-heptose 7-phosphate kinase | ATP + D-Glycero-D-manno-heptose 7-phosphate => ADP + D-Glycero-D-manno-heptose 1,7-bisphosphate + H+ | cytosol | - | WP_052569556.1 or WP_052571176.1 | -
D-glycero-D-manno-heptose 1,7-bisphosphate phosphatase | D-Glycero-D-manno-heptose 1,7-bisphosphate + H2O => D-Glycero-D-manno-heptose 1-phosphate + Phosphate | cytosol | - | WP_052569819.1 | -
D-glycero-D-manno-hepose 1-phosphate adenyltransferase | ATP + D-Glycero-D-manno-heptose 1-phosphate + H+ => ADP-D-glycero-D-manno-heptose + Diphosphate | cytosol | 2.7.7.70 | WP_052569556.1 or WP_052571176.1 | -
ADP-D-glycero-D-manno-heptose epimerase | ADP-D-glycero-D-manno-heptose => ADP-L-glycero-D-manno-heptose | cytosol | 5.1.3.20 | WP_052569554.1 | -
UDP-N-acetylglucosamine 3-dehydrogenase, NAD-dependent | Nicotinamide adenine dinucleotide + UDP-N-acetyl-D-glucosamine <=> H+ + Nicotinamide adenine dinucleotide - reduced + UDP-2-acetamido-2-deoxy-alpha-D-ribo-hexopyranos-3-ulose | cytosol | - | WP_052570227.1 | -
UDP-2-acetamido-2-deoxy-alpha-D-ribo-hexopyranos-3-ulose 3-aminotransferase | L-Glutamate + UDP-2-acetamido-2-deoxy-alpha-D-ribo-hexopyranos-3-ulose <=> 2-Oxoglutarate + UDP-2-N-acetylglucose-2,3-diamine | cytosol | - | WP_052571347.1 | -
UDP-4''-ketopentose:UDP-4-amino-4-deoxy-L-arabinose aminotransferase | L-Glutamate + UDP-4-keto-pyranose <=> 2-Oxoglutarate + Uridine 5''-diphospho-{beta}-4-deoxy-4-amino-L-arabinose | cytosol | 2.6.1.87 | WP_052570225.1 | -
UDP-glucuronate C-4'' decarboxylase | Nicotinamide adenine dinucleotide + UDP-D-glucuronate => CO2 + Nicotinamide adenine dinucleotide - reduced + UDP-4-keto-pyranose | cytosol | 1.1.1.305 | - | -
Transport (cytoplasm to periplasm) | Undecaprenyl phosphate-4-amino-4-deoxy-L-arabinose [cytosol] => Undecaprenyl phosphate-4-amino-4-deoxy-L-arabinose [periplasm] | several | - | - | -

Genes: WP_052569554.1, WP_052569564.1, WP_052570647.1, WP_052570232.1, WP_052569556.1, WP_052571176.1, WP_052569819.1, WP_052570378.1, WP_052569558.1, WP_052569562.1, WP_082121442.1, WP_052570230.1, WP_052570229.1, WP_052570380.1, WP_052571174.1, WP_052569817.1, WP_052570214.1, WP_052570227.1, WP_052571347.1, WP_052570218.1, WP_052570220.1, WP_052570037.1, WP_052570225.1, WP_052570216.1